Pathway: Phenylalanine metabolism - Kwoniella dendrophila
KEGG pathway kep00360
Organism: Kwoniella dendrophila (Eukaryotes > Fungi > Basidiomycetes > Tremellomycetes)
The steps and any description are KEGG's general ones. This genome's genes are matched to them by orthology.
Class: Metabolism > Amino acid metabolism

Reactions
  Phenylpyruvate <=> L-Phenylalanine. L-Phenylalanine + 2-Oxoglutarate <=> Phenylpyruvate + L-Glutamate (R00694, EC 2.6.1.1, 2.6.1.5, 2.6.1.57, 2.6.1.9). Catalysed by tyrosine aminotransferase: L201_006301 (91096970); histidinol-phosphate aminotransferase: L201_004945 (91095615); aromatic amino acid aminotransferase I / 2-aminoadipate transaminase: L201_003266 (91093936), L201_004916 (91095586), L201_006973 (91097642); aspartate aminotransferase, cytoplasmic: L201_000532 (91091204); aspartate aminotransferase, mitochondrial: L201_007463 (91098131), L201_007478 (91098146).
  2-Phenylacetamide => Phenylacetic acid. 2-Phenylacetamide + H2O <=> Phenylacetic acid + Ammonia (R02540, EC 3.5.1.4). Catalysed by amidase: L201_002320 (91092992), L201_003833 (91094503).
  L-Phenylalanine => Phenethylamine. L-Phenylalanine <=> Phenethylamine + CO2 (R00699, EC 4.1.1.28). Catalysed by aromatic-L-amino-acid/L-tryptophan decarboxylase: L201_001944 (91092616).
  Phenethylamine <=> Phenylacetaldehyde. Phenethylamine + Oxygen + H2O <=> Phenylacetaldehyde + Ammonia + Hydrogen peroxide (R02613, EC 1.4.3.21). Catalysed by primary-amine oxidase: L201_003854 (91094524), L201_005413 (91096083), L201_005874 (91096544).
